Organism: Sulfuricaulis limicola. Proteins placed by automatic annotation (unreviewed entries).

Member: S-methyl-5'-thioinosine phosphorylase (EC 2.4.2.44). Genes: SCL_1235 (A0A1B4XFG4)
  S-methyl-5'-thioinosine + phosphate = 5-(methylsulfanyl)-alpha-D-ribose 1-phosphate + hypoxanthine [RHEA:30643]

Pathway: purine nucleoside salvage (purine metabolism) in Sulfuricaulis limicola.
